Solute transport > carrier-mediated transport > APC superfamily > AAAP family > amino acid transporter (LHT)
Lolium perenne, MapMan bin assignment (PLAZA 5.0)

Identifier: 24.2.3.4.2
Parent bin: Solute transport > carrier-mediated transport > APC superfamily > AAAP family

Genes assigned to this bin (10):
- V3.Lp_chr1_0G18954
- V3.Lp_chr1_0G5888
- V3.Lp_chr2_0G16088
- V3.Lp_chr2_0G19206
- V3.Lp_chr5_0G5688
- V3.Lp_chr7_0.1G1654
- V3.Lp_chr7_0.1G7610
- V3.Lp_chr7_0.1G7612
- V3.Lp_chr7_0.1G7614
- V3.Lp_chr7_0.1G7670
